AMP biosynthesis via salvage pathway in Paraburkholderia ultramafica

Class: Purine metabolism. Proteins placed by automatic annotation (unreviewed entries).

Sub-pathway: AMP from ADP
Step 1 of 1: adenylate kinase (EC 2.7.4.3). Genes: adk (LMG28614_05111, A0A6S7BH31)
  AMP + ATP = 2 ADP [RHEA:12973]

Sub-pathway: AMP from adenine
Step 1 of 1: adenine phosphoribosyltransferase (EC 2.4.2.7). Genes: apt (LMG28614_04852, A0A6S7BTK6)
  AMP + diphosphate = 5-phospho-alpha-D-ribose 1-diphosphate + adenine [RHEA:16609]
